Organism: Ananas comosus
Source: MapMan bin assignment (PLAZA 5.0)

Component IMP1 (1):
- LOC109718975 (mitochondrial inner membrane protease subunit 1)

Component IMP2 (1):
- Aco022168

MapMan bin: Protein modification > targeting peptide maturation > mitochondrion > IMP inner mitochondrial membrane signal peptidase heterodimer
Identifier: 18.11.2.1
Parent bin: Protein modification > targeting peptide maturation > mitochondrion
Child terms with annotated genes: Protein modification > targeting peptide maturation > mitochondrion > IMP inner mitochondrial membrane signal peptidase heterodimer > component IMP1 (1); Protein modification > targeting peptide maturation > mitochondrion > IMP inner mitochondrial membrane signal peptidase heterodimer > component IMP2 (1)
